Organism: Heliomicrobium modesticaldum Ice1. Proteins placed by automatic annotation (unreviewed entries).

Sub-pathway: sirohydrochlorin from precorrin-2
Step 1 of 1: precorrin-2 dehydrogenase (EC 1.3.1.76). Genes: HM1_1963 (B0TFU1)
  precorrin-2 + NAD(+) = sirohydrochlorin + NADH + 2 H(+) [RHEA:15613]

Pathway: siroheme biosynthesis (porphyrin-containing compound metabolism) in Heliomicrobium modesticaldum Ice1.
